B6SHJ7
Organism: Zea mays

Receptors in cell-cell communication lists:
- B4FVF8: listed by PlantPhoneDB; from orthologs